A KEGG organism pathway
Organism: Blastomonas sp. RAC04 (Prokaryotes > Bacteria > Alphaproteobacteria > Blastomonas)
Genes are placed on KEGG's reference pathway by orthology. The organism may not use every step.

Reaction sequence 1
(1) D-Fructose 6-phosphate <=> D-Mannose 6-phosphate. D-Mannose 6-phosphate <=> D-Fructose 6-phosphate (R00772, EC 5.3.1.8). Catalysed by mannose-6-phosphate isomerase: BSY18_3043.
(2) D-Mannose 6-phosphate <=> D-Mannose 1-phosphate (R01818, EC 5.4.2.8). Catalysed by phosphomannomutase: BSY18_2959.
(3) D-Mannose 1-phosphate => GDP-mannose. GTP + D-Mannose 1-phosphate <=> Diphosphate + GDP-mannose (R00885, EC 2.7.7.13). Catalysed by mannose-1-phosphate guanylyltransferase: BSY18_3042.

Further reactions
* D-Fructose => D-Fructose 6-phosphate. ATP + D-Fructose <=> ADP + D-Fructose 6-phosphate (R00760, EC 2.7.1.4). Catalysed by fructokinase: BSY18_3407.
* D-Fructose 1,6-bisphosphate => D-Fructose 6-phosphate. D-Fructose 1,6-bisphosphate + H2O <=> D-Fructose 6-phosphate + Orthophosphate (R00762, EC 3.1.3.11). Catalysed by fructose-1,6-bisphosphatase II / sedoheptulose-1,7-bisphosphatase: glpX (BSY18_511).
* D-Fructose 1,6-bisphosphate <=> D-Glyceraldehyde 3-phosphate. D-Fructose 1,6-bisphosphate <=> Glycerone phosphate + D-Glyceraldehyde 3-phosphate (R01068, EC 4.1.2.13). Catalysed by fructose-bisphosphate aldolase, class I: BSY18_857.
* D-Glyceraldehyde 3-phosphate <=> Glycerone phosphate (R01015, EC 5.3.1.1). Catalysed by triosephosphate isomerase (TIM): tpiA (BSY18_609).
* D-Fructose 1-phosphate <=> Glycerone phosphate + D-Glyceraldehyde (R02568, EC 4.1.2.13). Catalysed by fructose-bisphosphate aldolase, class I: BSY18_857.
* D-Mannose => D-Mannose 6-phosphate. Protein N(pi)-phospho-L-histidine + D-Mannose <=> Protein histidine + D-Mannose 6-phosphate (R02630, EC 2.7.1.191). Catalysed by mannose PTS system EIIA component: BSY18_1594.
* L-Rhamnofuranose => L-Rhamnono-1,4-lactone. L-Rhamnofuranose + NAD+ <=> L-Rhamnono-1,4-lactone + NADH + H+ (R03942, EC 1.1.1.173). Catalysed by L-rhamnose 1-dehydrogenase: BSY18_1707.
* L-Rhamnonate => 2-Dehydro-3-deoxy-L-rhamnonate. L-Rhamnonate <=> 2-Dehydro-3-deoxy-L-rhamnonate + H2O (R03774, EC 4.2.1.90). Catalysed by L-rhamnonate dehydratase: rhmD (BSY18_1709).
* 2-Dehydro-3-deoxy-L-rhamnonate => 2,4-Diketo-3-deoxy-L-fuconate. 2-Dehydro-3-deoxy-L-rhamnonate + NAD+ <=> 2,4-Diketo-3-deoxy-L-fuconate + NADH + H+ (R11339, EC 1.1.1.401). Catalysed by 2-dehydro-3-deoxy-L-rhamnonate dehydrogenase (NAD+): BSY18_1711.
* 2,4-Diketo-3-deoxy-L-fuconate => (S)-Lactate. 2,4-Diketo-3-deoxy-L-fuconate + H2O <=> (S)-Lactate + Pyruvate (R10691, EC 3.7.1.26). Catalysed by 2,4-didehydro-3-deoxy-L-rhamnonate hydrolase: BSY18_1710.
* D-Allose 6-phosphate <=> D-Allulose 6-phosphate (R09030, EC 5.3.1.6). Catalysed by ribose 5-phosphate isomerase B: rpiB (BSY18_2095).
* L-Rhamnose => L-Rhamnono-1,4-lactone. L-Rhamnose + NADP+ <=> L-Rhamnono-1,4-lactone + NADPH + H+ (R10788, EC 1.1.1.377, 1.1.1.378). Catalysed by L-rhamnose 1-dehydrogenase: BSY18_1707.
* L-Rhamnose => L-Rhamnono-1,4-lactone. L-Rhamnose + NAD+ <=> L-Rhamnono-1,4-lactone + NADH + H+ (R10995, EC 1.1.1.378). Catalysed by L-rhamnose 1-dehydrogenase: BSY18_1707.

The pathway described above: Fructose and mannose metabolism - Blastomonas sp. RAC04
KEGG pathway blas00051
Class: Metabolism > Carbohydrate metabolism

Modules complete in this genome
* GDP-Man biosynthesis, Fru-6P => GDP-Man (M01000)
